# Secondary Metabolites: Shikimate Pathway (SMP0454737, PW472544)

Organism: Bacteroides sp. D20
Category: Metabolite Pathway / Metabolic
Propagated by homology from SMP0001001

## Summary
The biosynthesis of shikimate starts with D-Erythrose-4-phosphate getting transformed into 3-deoxy-D-arabino-heptulosonate-7-phosphate through a phospho-2-dehydro-3-deoxyheptonate aldolase. This is followed by a 3-dehydroquinate synthase converting the 3-deoxy-D-arabino-heptulosonate-7-phosphate into a 3-dehydroquinate which in turn is conveted to 3-dehydroshikimate through a 3-dehydroquinate dehydratase. A this point 3-dehydroshikimate can be turned into Shikimic acid through 2 different reactions involving an NADPH driven Quinate/shikimate dehydrogenase or a NADPH driven shikimate dehydrogenase 2. Shikimate can also be transported through a shikimate:H+ symporter.

## Proteins
3-deoxy-7-phosphoheptulonate synthase; 3-dehydroquinate synthase; Uncharacterized protein; Shikimate dehydrogenase

## Genes in the diagram
HMPREF0969_00972, HMPREF0969_02348, aroB, HMPREF0969_01101, HMPREF0969_00881

## Compounds and other labels in the diagram
3-Dehydroquinate; 3-dehydroshikimate; 3-deoxy-D-arabino-heptulosonate-7-phosphate; D-Erythrose 4-phosphate; Hydrogen Ion; NADP; NADPH; Phosphate; Phosphoenolpyruvic acid; Protein; Shikimic acid; Water

## Reactions among these elements
1. 3-deoxy-D-arabino-heptulosonate-7-phosphate => Phosphate + 3-Dehydroquinate; catalyst: 3-dehydroquinate synthase